# Fatty acid degradation - Fodinisporobacter ferrooxydans
KEGG pathway ffe00071
Organism: Fodinisporobacter ferrooxydans (Prokaryotes > Bacteria > Bacilli > Fodinisporobacter)
Genes are placed on KEGG's reference pathway by orthology. The organism may not use every step.
Only part of this genome's gene assignments is listed here.
Class: Metabolism > Lipid metabolism

beta-Oxidation (module M00087, complete in this genome):
(1) Palmitoyl-CoA => trans-Hexadec-2-enoyl-CoA. Palmitoyl-CoA + FAD <=> trans-Hexadec-2-enoyl-CoA + FADH2 (R01279, EC 1.3.8.7). Catalysed by acyl-CoA dehydrogenase: LSG31_17410.
(2) trans-Hexadec-2-enoyl-CoA <=> (S)-3-Hydroxyhexadecanoyl-CoA. (S)-3-Hydroxyhexadecanoyl-CoA <=> trans-Hexadec-2-enoyl-CoA + H2O (R04738, EC 4.2.1.17). Catalysed by enoyl-CoA hydratase: LSG31_10175.
(3) (S)-3-Hydroxyhexadecanoyl-CoA <=> 3-Oxopalmitoyl-CoA. Reaction R04737.
(4) 3-Oxopalmitoyl-CoA <=> Tetradecanoyl-CoA + Acetyl-CoA. Reaction R03991.
(5) Tetradecanoyl-CoA => trans-Tetradec-2-enoyl-CoA. Tetradecanoyl-CoA + FAD <=> trans-Tetradec-2-enoyl-CoA + FADH2 (R03990, EC 1.3.8.7). Catalysed by acyl-CoA dehydrogenase: LSG31_17410.
(6) trans-Tetradec-2-enoyl-CoA <=> (S)-3-Hydroxytetradecanoyl-CoA. (S)-3-Hydroxytetradecanoyl-CoA <=> trans-Tetradec-2-enoyl-CoA + H2O (R04740, EC 4.2.1.17). Catalysed by enoyl-CoA hydratase: LSG31_10175.
(7) (S)-3-Hydroxytetradecanoyl-CoA <=> 3-Oxotetradecanoyl-CoA. Reaction R04739.
(8) 3-Oxotetradecanoyl-CoA <=> Lauroyl-CoA + Acetyl-CoA. Reaction R03858.
(9) Lauroyl-CoA => 2-trans-Dodecenoyl-CoA. Lauroyl-CoA + FAD <=> 2-trans-Dodecenoyl-CoA + FADH2 (R03857, EC 1.3.8.7). Catalysed by acyl-CoA dehydrogenase: LSG31_17410.
(10) 2-trans-Dodecenoyl-CoA <=> (S)-3-Hydroxydodecanoyl-CoA. (S)-3-Hydroxydodecanoyl-CoA <=> 2-trans-Dodecenoyl-CoA + H2O (R04170, EC 4.2.1.17). Catalysed by enoyl-CoA hydratase: LSG31_10175.
(11) (S)-3-Hydroxydodecanoyl-CoA <=> 3-Oxododecanoyl-CoA. Reaction R04741.
(12) 3-Oxododecanoyl-CoA <=> Decanoyl-CoA + Acetyl-CoA. Reaction R04742.
(13) Decanoyl-CoA => trans-Dec-2-enoyl-CoA. Decanoyl-CoA + FAD <=> trans-Dec-2-enoyl-CoA + FADH2 (R04754, EC 1.3.8.7). Catalysed by acyl-CoA dehydrogenase: LSG31_17410.
(14) trans-Dec-2-enoyl-CoA <=> (S)-Hydroxydecanoyl-CoA. (S)-Hydroxydecanoyl-CoA <=> trans-Dec-2-enoyl-CoA + H2O (R04744, EC 4.2.1.17). Catalysed by enoyl-CoA hydratase: LSG31_10175.
(15) (S)-Hydroxydecanoyl-CoA <=> 3-Oxodecanoyl-CoA. Reaction R04743.
(16) 3-Oxodecanoyl-CoA <=> Octanoyl-CoA + Acetyl-CoA. Reaction R03778.
(17) Octanoyl-CoA => trans-Oct-2-enoyl-CoA. Octanoyl-CoA + FAD <=> trans-Oct-2-enoyl-CoA + FADH2 (R03777, EC 1.3.8.7). Catalysed by acyl-CoA dehydrogenase: LSG31_17410.
(18) trans-Oct-2-enoyl-CoA <=> (S)-3-Hydroxyoctanoyl-CoA. (S)-3-Hydroxyoctanoyl-CoA <=> trans-Oct-2-enoyl-CoA + H2O (R04746, EC 4.2.1.17). Catalysed by enoyl-CoA hydratase: LSG31_10175.
(19) (S)-3-Hydroxyoctanoyl-CoA <=> 3-Oxooctanoyl-CoA. Reaction R04745.
(20) 3-Oxooctanoyl-CoA <=> Hexanoyl-CoA + Acetyl-CoA. Reaction R04747.
(21) Hexanoyl-CoA => trans-Hex-2-enoyl-CoA. Hexanoyl-CoA + FAD <=> trans-Hex-2-enoyl-CoA + FADH2 (R04751, EC 1.3.8.7). Catalysed by acyl-CoA dehydrogenase: LSG31_17410.
(22) trans-Hex-2-enoyl-CoA <=> (S)-Hydroxyhexanoyl-CoA. (S)-Hydroxyhexanoyl-CoA <=> trans-Hex-2-enoyl-CoA + H2O (R04749, EC 4.2.1.17). Catalysed by enoyl-CoA hydratase: LSG31_10175.
(23) (S)-Hydroxyhexanoyl-CoA <=> 3-Oxohexanoyl-CoA. Reaction R04748.
(24) 3-Oxohexanoyl-CoA <=> Butanoyl-CoA + Acetyl-CoA. Acetyl-CoA + Butanoyl-CoA <=> CoA + 3-Oxohexanoyl-CoA (R01177, EC 2.3.1.9). Catalysed by acetyl-CoA C-acetyltransferase: LSG31_01610, LSG31_04875.
(25) Butanoyl-CoA => Crotonoyl-CoA. Butanoyl-CoA + FAD <=> FADH2 + Crotonoyl-CoA (R01175, EC 1.3.8.7). Catalysed by acyl-CoA dehydrogenase: LSG31_17410.
(26) Crotonoyl-CoA <=> (S)-3-Hydroxybutanoyl-CoA. (S)-3-Hydroxybutanoyl-CoA <=> Crotonoyl-CoA + H2O (R03026, EC 4.2.1.17). Catalysed by enoyl-CoA hydratase: LSG31_10175.
(27) (S)-3-Hydroxybutanoyl-CoA <=> Acetoacetyl-CoA. Reaction R01975.
(28) Acetoacetyl-CoA <=> Acetyl-CoA. 2 Acetyl-CoA <=> CoA + Acetoacetyl-CoA (R00238, EC 2.3.1.9). Catalysed by acetyl-CoA C-acetyltransferase: LSG31_01610, LSG31_04875.

Further reactions:
* Primary alcohol <=> Aldehyde. Primary alcohol + NAD+ <=> Aldehyde + NADH + H+ (R00623, EC 1.1.1.1). Catalysed by alcohol dehydrogenase, propanol-preferring: adhP (LSG31_10055).
* Aldehyde <=> Fatty acid. Aldehyde + NAD+ + H2O <=> Fatty acid + NADH + H+ (R00631, EC 1.2.1.3). Catalysed by aldehyde dehydrogenase (NAD+): LSG31_05640.

Modules complete in this genome:
* beta-Oxidation (M00087)
